# RNA processing > RNA modification > RNA 5'-end processing > protein-only ribonuclease (RNase P)

Organism: Cucumis sativus
Source: MapMan bin assignment (MapMan store resource 536)

Genes assigned to this bin (3):
- csav3_1g024130
- csav3_1g044620
- csav3_4g030950

Identifier: 16.2.1.3
Parent bin: RNA processing > RNA modification > RNA 5'-end processing
